Malonyl-CoA biosynthesis in Flavonifractor plautii 1_3_50AFAA

Class: Lipid metabolism. Proteins placed by automatic annotation (unreviewed entries).

Sub-pathway: malonyl-CoA from acetyl-CoA
Step 1 of 1: biotin carboxylase (EC 6.3.4.14). Genes: HMPREF9460_00940 (A0A096BBU6)
  N(6)-biotinyl-L-lysyl-[protein] + hydrogencarbonate + ATP = N(6)-carboxybiotinyl-L-lysyl-[protein] + ADP + phosphate + H(+) [RHEA:13501]
Step 1 of 1: acetyl-CoA carboxytransferase (EC 2.1.3.15). Genes: accD (HMPREF9460_00939, A0A096BBP2), accA (HMPREF9460_00938, A0A096DG76)
  N(6)-carboxybiotinyl-L-lysyl-[protein] + acetyl-CoA = N(6)-biotinyl-L-lysyl-[protein] + malonyl-CoA [RHEA:54728]
